Amino acid metabolism

Organism: Echinochloa crus-galli
Source: Plant Reactome R-ECG-2744343; GO: amino acid metabolic process (GO:0006520)

Inferred computationally, by protein orthology, from the curated rice pathway; names of forms and residue numbers follow that pathway's proteins.

Parent pathway: Metabolism and regulation
Contains the pathways:
- Citrulline-nitric oxide cycle
- Methionine salvage pathway
- S-adenosyl-L-methionine cycle
- S-methylmethionine cycle
- Amino acid biosynthesis
- Amino acid catabolism

Genes (sub-pathways included) (609): scaffold1.1600, scaffold1.17, scaffold1.197, scaffold1.345, scaffold1.35, scaffold1.415, scaffold1.615, scaffold1.8, scaffold1.802, scaffold10.446, scaffold100.134, scaffold100.249, scaffold101.173, scaffold101.236, scaffold101.305, scaffold102.39, scaffold1021.2, scaffold104.120, scaffold104.121, scaffold104.136, scaffold104.52, scaffold105.249, scaffold106.155, scaffold106.213, scaffold106.215, scaffold106.407, scaffold106.408, scaffold106.63, scaffold108.198, scaffold108.20, scaffold108.234, scaffold108.241, scaffold108.31, scaffold108.43, scaffold108.7, scaffold109.161, scaffold109.275, scaffold109.286, scaffold109.378, scaffold109.379, scaffold109.86, scaffold11.514, scaffold11.610, scaffold110.72, scaffold111.17, scaffold113.138, scaffold113.66, scaffold114.194, scaffold115.124, scaffold116.83, scaffold117.198, scaffold118.147, scaffold118.232, scaffold118.73, scaffold119.165, scaffold119.34, scaffold12.160, scaffold12.493, scaffold12.561, scaffold12.564, scaffold12.69, scaffold120.176, scaffold120.308, scaffold120.383, scaffold120.74, scaffold121.145, scaffold121.15, scaffold122.270, scaffold122.48, scaffold122.57, scaffold122.63, scaffold122.77, scaffold123.198, scaffold124.246, scaffold124.255, scaffold124.289, scaffold125.103, scaffold126.13, scaffold127.24, scaffold127.262, scaffold129.58, scaffold13.1061, scaffold13.185, scaffold13.200, scaffold13.246, scaffold13.562, scaffold13.842, scaffold13.993, scaffold130.100, scaffold130.133, scaffold130.73, scaffold131.105, scaffold131.112, scaffold132.223, scaffold132.351, scaffold132.354, scaffold134.36, scaffold135.103, scaffold1353.1, scaffold136.123, scaffold136.231, scaffold139.115, scaffold139.156, scaffold139.205, scaffold14.119, scaffold14.131, scaffold14.462, scaffold14.652, scaffold140.130, scaffold140.239, scaffold140.30, scaffold142.154, scaffold143.323, scaffold144.108, scaffold144.109, scaffold144.290, scaffold144.97, scaffold145.41, scaffold148.115, scaffold148.17, scaffold149.129, scaffold15.192, scaffold15.267, scaffold15.458, scaffold15.6, scaffold15.722, scaffold15.753, scaffold15.785, scaffold15.798, scaffold15.837, scaffold15.926, scaffold15.96, scaffold15.973, scaffold150.107, scaffold150.108, scaffold150.119, scaffold150.27, scaffold152.51, scaffold153.146, scaffold154.125, scaffold154.181, scaffold156.113, scaffold156.121, scaffold157.83, scaffold157.96, scaffold158.43, scaffold159.102, scaffold159.103, scaffold16.166, scaffold16.565, scaffold16.829, scaffold163.210, scaffold163.288, scaffold163.65, scaffold164.135, scaffold164.221, scaffold169.31, scaffold17.300, scaffold17.353, scaffold17.394, scaffold17.600, scaffold17.779, scaffold171.211, scaffold171.238, scaffold171.456, scaffold1718.1, scaffold172.8, scaffold174.167, scaffold174.80, scaffold176.300, scaffold176.63, scaffold177.201, scaffold179.48, scaffold179.61, scaffold18.70, scaffold18.782, scaffold18.852, scaffold182.112, scaffold182.27, scaffold183.250, scaffold183.70, scaffold184.186, scaffold184.213, scaffold184.305, scaffold184.33, scaffold189.74, scaffold19.112, scaffold19.19, scaffold19.191, scaffold19.490, scaffold190.53, scaffold193.15, scaffold194.113, scaffold194.166, scaffold194.74, scaffold199.93, scaffold2.1013, scaffold2.1025, scaffold2.1045, scaffold2.1245, scaffold2.1334, scaffold2.1460, scaffold2.20, scaffold2.209, scaffold2.411, scaffold2.455, scaffold2.461, scaffold2.7, scaffold2.744, scaffold2.747, scaffold2.913, scaffold2.920, scaffold2.935, scaffold20.17, scaffold20.341, scaffold20.750, scaffold20.776, scaffold20.78, scaffold20.844, scaffold20.913, scaffold20.921, scaffold200.41, scaffold200.43, scaffold200.44, scaffold203.124, scaffold205.147, scaffold206.79, scaffold21.15, scaffold210.160, scaffold210.41, scaffold210.64, scaffold212.140, scaffold214.105, scaffold214.18, scaffold215.10, scaffold215.66, scaffold219.50, scaffold22.122, scaffold22.181, scaffold22.226, scaffold22.270, scaffold223.160, scaffold225.142, scaffold226.107, scaffold226.48, scaffold226.49, scaffold226.90, scaffold227.20, scaffold229.115, scaffold229.142, scaffold23.37, scaffold231.154, scaffold231.170, scaffold231.39, scaffold231.92, scaffold232.19, scaffold232.27, scaffold24.107, scaffold24.174, scaffold24.7, scaffold240.96, scaffold242.136, scaffold242.153, scaffold242.95, scaffold246.59, scaffold247.54, scaffold25.386, scaffold25.677, scaffold251.2, scaffold253.117, scaffold254.18, scaffold254.85, scaffold255.57, scaffold256.18, scaffold256.89, scaffold258.26, scaffold259.113, scaffold259.14, scaffold26.321, scaffold26.437, scaffold26.467, scaffold26.496, scaffold260.105, scaffold261.186, scaffold262.102, scaffold262.157, scaffold263.63, scaffold263.67, scaffold27.331, scaffold27.86, scaffold272.7, scaffold279.64, scaffold279.73, scaffold279.80, scaffold279.93, scaffold28.413, scaffold28.478, scaffold28.49, scaffold28.567, scaffold281.102, scaffold284.105, scaffold284.58, scaffold286.56, scaffold287.123, scaffold289.140, scaffold29.713, scaffold29.717, scaffold292.25, scaffold293.54, scaffold293.55, scaffold293.72, scaffold295.70, scaffold297.13, scaffold298.79, scaffold299.38, scaffold299.46, scaffold3.1049, scaffold3.1196, scaffold3.1204, scaffold3.1277, scaffold3.1339, scaffold3.19, scaffold3.336, scaffold3.598, scaffold3.822, scaffold3.906, scaffold3.917, scaffold30.10, scaffold30.231, scaffold302.15, scaffold302.62, scaffold302.73, scaffold304.29, scaffold304.32, scaffold31.118, scaffold31.200, scaffold31.573, scaffold31.96, scaffold318.59, scaffold32.311, scaffold32.425, scaffold32.617, scaffold324.56, scaffold327.27, scaffold329.12, scaffold329.40, scaffold33.118, scaffold33.253, scaffold33.48, scaffold33.504, scaffold331.55, scaffold334.28, scaffold34.104, scaffold34.333, scaffold341.10, scaffold344.3, scaffold346.26, scaffold346.81, scaffold35.229, scaffold35.311, scaffold35.36, scaffold35.414, scaffold35.540, scaffold35.702, scaffold351.28, scaffold36.315, scaffold36.440, scaffold36.454, scaffold36.598, scaffold36.789, scaffold36.826, scaffold36.874, scaffold361.19, scaffold363.67, scaffold369.59, scaffold371.20, scaffold38.279, scaffold38.328, scaffold38.35, scaffold388.31, scaffold39.378, scaffold39.483, scaffold390.4, scaffold393.37, scaffold393.51, scaffold397.5, scaffold4.381, scaffold4.484, scaffold4.707, scaffold4.735, scaffold4.98, scaffold40.198, scaffold40.321, scaffold40.382, scaffold40.445, scaffold40.466, scaffold40.635, scaffold40.74, scaffold400.22, scaffold403.37, scaffold404.51, scaffold41.64, scaffold411.37, scaffold412.31, scaffold42.136, scaffold422.13, scaffold422.68, scaffold43.11, scaffold43.266, scaffold44.13, scaffold44.255, scaffold44.467, scaffold44.547, scaffold44.64, scaffold446.9, scaffold447.2, scaffold448.25, scaffold45.100, scaffold45.13, scaffold45.152, scaffold45.19, scaffold45.201, scaffold45.442, scaffold450.18, scaffold46.297, scaffold46.301, scaffold46.314, scaffold46.379, scaffold47.192, scaffold47.295, scaffold476.14, scaffold48.161, scaffold48.167, scaffold48.239, scaffold48.254, scaffold48.280, scaffold48.283, scaffold48.479, scaffold48.524, scaffold48.661, scaffold480.1, scaffold49.16, scaffold49.301, scaffold49.314, scaffold49.414, scaffold49.473, scaffold49.480, scaffold49.717, scaffold49.718, scaffold49.722, scaffold5.173, scaffold5.266, scaffold5.44, scaffold5.47, scaffold5.473, scaffold5.626, scaffold5.734, scaffold5.829, scaffold5.842, scaffold5.845, scaffold5.920, scaffold50.147, scaffold50.231, scaffold50.232, scaffold50.242, scaffold502.16, scaffold51.227, scaffold52.138, scaffold52.155, scaffold52.157, scaffold52.219, scaffold52.287, scaffold52.351, scaffold52.399, scaffold53.311, scaffold539.10, scaffold54.178, scaffold54.190, scaffold54.295, scaffold54.71, scaffold54.89, scaffold55.135, scaffold55.218, scaffold55.298, scaffold55.399, scaffold56.239, scaffold57.10, scaffold57.20, scaffold57.4, scaffold58.218, scaffold59.120, scaffold59.124, scaffold59.48, scaffold6.161, scaffold6.33, scaffold6.421, scaffold6.786, scaffold60.150, scaffold60.410, scaffold61.192, scaffold61.285, scaffold62.186, scaffold62.220, scaffold63.291, scaffold63.40, scaffold63.44, scaffold63.542, scaffold65.228, scaffold65.454, scaffold65.535, scaffold65.78, scaffold66.258, scaffold66.331, scaffold66.86, scaffold67.274, scaffold67.319, scaffold67.327, scaffold67.329, scaffold67.46, scaffold68.240, scaffold69.7, scaffold7.16, scaffold7.59, scaffold70.154, scaffold70.163, scaffold70.374, scaffold70.461, scaffold70.510, scaffold70.536, scaffold71.296, scaffold71.9, scaffold74.10, scaffold74.46, scaffold74.91, scaffold75.227, scaffold75.344, scaffold76.237, scaffold76.353, scaffold76.361, scaffold76.5, scaffold76.83, scaffold77.88, scaffold78.273, scaffold79.151, scaffold79.34, scaffold8.719, scaffold80.118, scaffold80.188, scaffold80.241, scaffold80.95, scaffold81.108, scaffold81.11, scaffold81.288, scaffold82.245, scaffold83.108, scaffold83.333, scaffold83.420, scaffold83.458, scaffold84.24, scaffold84.431, scaffold85.114, scaffold85.208, scaffold85.4, scaffold87.353, scaffold87.53, scaffold88.270, scaffold88.274, scaffold89.255, scaffold89.49, scaffold9.181, scaffold9.220, scaffold9.230, scaffold9.385, scaffold9.395, scaffold9.40, scaffold9.625, scaffold9.906, scaffold9.98, scaffold9.991, scaffold90.21, scaffold92.252, scaffold92.26, scaffold92.318, scaffold92.404, scaffold92.80, scaffold93.231, scaffold93.246, scaffold94.18, scaffold94.198, scaffold94.210, scaffold94.24, scaffold94.475, scaffold94.91, scaffold96.151, scaffold96.374, scaffold96.376, scaffold96.60, scaffold96.68, scaffold97.118, scaffold97.119, scaffold97.132, scaffold97.22, scaffold97.341, scaffold97.381, scaffold97.401, scaffold97.41, scaffold98.131, scaffold98.191, scaffold99.102